# Protein homeostasis > ubiquitin-proteasome system > ubiquitin-fold protein conjugation > UFM conjugation > ubiquitin-fold protein (UFM)

Organism: Zea mays
Source: MapMan bin assignment (PLAZA 5.0)

Genes assigned to this bin (1):
- LOC100285075 (ubiquitin-fold modifier 1)

Identifier: 19.2.2.6.1
Parent bin: Protein homeostasis > ubiquitin-proteasome system > ubiquitin-fold protein conjugation > UFM conjugation
